Hormone signaling - Takifugu rubripes (torafugu)
KEGG pathway tru04081
Organism: Takifugu rubripes (torafugu) (Eukaryotes > Animals > Fishes > other Teleostei)
Genes are placed on KEGG's reference pathway by orthology. The organism may not use every step.
Class: Environmental Information Processing > Signaling molecules and interaction

Interactions and regulation (reference wiring, genes placed by orthology)
trh activates 101061148 [TRHR]/101063787 [TRHR]/115248362 [TRHR].
101061148 [TRHR]/101063787 [TRHR]/115248362 [TRHR] activates gna11b group (gna11b, gna15.1, gnb1b, gnb1a, gnb2, gnb3a, gnb4, gnb5a, gnb5b, gng2, gng3, gng4, gng5, gng7, gng8, gng10, gng12a, gng13b, gng13a, gngt1, gngt2b, 101063826 [GNAQ], 101066291 [GNAQ], 101076768 [GNAQ], 101077978 [GNAQ], 101066066 [GNA14], 101069099 [GNB3], 115249611 [GNG4], 101065839 [GNG5], 101074561 [GNG5], 105417634 [GNG10], 115249805 [GNG12]).
gna11b group activates plcb1l group (plcb1l, plcb1, plcb3, plcb2, plcb4b, 115250847 [PLCB]).
nppa/nppb activates npr1b/101072043 [NPR1] and npr3.
npr1b/101072043 [NPR1] activates 3',5'-Cyclic GMP.
3',5'-Cyclic GMP activates prkg1 group (prkg1, prkg3, prkg2, 101075569 [PRKG1], 105419048 [PRKG2]).
npr3 activates gnai2b group (gnai2b, gnai1, gnai3, gnao1b, gnb1b, gnb1a, gnb2, gnb3a, gnb4, gnb5a, gnb5b, gng2, gng3, gng4, gng5, gng7, gng8, gng10, gng12a, gng13b, gng13a, gngt1, gngt2b, 101079922 [GNAI], 101080197 [GNAI], 101069099 [GNB3], 115249611 [GNG4], 101065839 [GNG5], 101074561 [GNG5], 105417634 [GNG10], 115249805 [GNG12]).
gnai2b group inhibits adcy1 group (adcy1, adcy2b, adcy2a, adcy3a, adcy3b, adcy5, adcy6a, adcy7, adcy8, adcy9b, 101067605 [ADCY6], 115248177 [ADCY6], 101073369 [ADCY8], 101073390 [ADCY8], 101074204 [ADCY9]).
adcy1 group activates 3',5'-Cyclic AMP.
3',5'-Cyclic AMP activates prkacba group (prkacba, prkacbb, prkacaa, 101067856 [PKA]).
Urodilatin activates npr3 and npr1b/101072043 [NPR1].
ghrh activates ghrhrl.
ghrhrl activates gnas group (gnas, gnb1b, gnb1a, gnb2, gnb3a, gnb4, gnb5a, gnb5b, gng2, gng3, gng4, gng5, gng7, gng8, gng10, gng12a, gng13b, gng13a, gngt1, gngt2b, 101065996 [GNAS], 101069099 [GNB3], 115249611 [GNG4], 101065839 [GNG5], 101074561 [GNG5], 105417634 [GNG10], 115249805 [GNG12]).
gnas group activates adcy1 group.
sst1.1/sst5 activates sstr1b/sstr3a.
sstr1b/sstr3a activates gnai2b group.
gnrh1 activates gnrhr4/101075605 [GNRHR]/101077044 [GNRHR].
gnrhr4/101075605 [GNRHR]/101077044 [GNRHR] activates gna11b group and gnas group.
crhb/ucn1/ucn3l activates crhr1/crhr2.
crhr1/crhr2 activates gna11b group, gnai2b group and gnas group.
cnp-1 group (cnp-1, nppcl2, nppc, 115250387 [NPPC]) activates 101062945 [NPR2]/101072951 [NPR2]/101074483 [NPR2] and npr3.
101062945 [NPR2]/101072951 [NPR2]/101074483 [NPR2] activates 3',5'-Cyclic GMP.
L-Noradrenaline/L-Adrenaline activates adra1ab/adra1d, adra2a group (adra2a, adra2b, adra2db, adra2c, 101064972 [ADRA2A], 101069434 [ADRA2B], 101078477 [ADRA2C], 101078692 [ADRA2C]) and adrb1/adrb3a.
adrb1/adrb3a activates gnas group and gnai2b group.
adra2a group activates gnai2b group.
adra1ab/adra1d activates gna11b group.
hcrt activates hcrtr2.
hcrtr2 activates gna11b group and gnas group.
agt activates agtr1b and agtr2.
agtr2 activates gnai2b group.
gnai2b group activates nos1.
agtr1b activates gna11b group.
101062687 [HAMP] inhibits slc40a1/101064473 [SLC40A1].
Dopamine activates drd1b/drd5a/101064220 [DRD5], drd2a group (drd2a, drd3, drd4a, drd4b, 101065811 [DRD2]) and the complex of drd1b + drd2a/101065811 [DRD2].
drd2a group activates gnai2b group.
drd1b/drd5a/101064220 [DRD5] activates gnas group.
drd1b activates gna11b group.
drd1b binds drd2a/101065811 [DRD2].
pmch activates mchr1a/mchr2b.
mchr1a/mchr2b activates gna11b group and gnai2b group.
avp activates avpr1aa/101066602 [AVPR1A].
avpr1aa/101066602 [AVPR1A] activates gnas group.
igf1/igf2b activates igf1ra/igf1rb.
igf1ra/igf1rb activates irs2b group (irs2b, irs4b, 101069368 [IRS1], 101072794 [IRS1], 101076043 [IRS2]).
irs2b group activates pik3ca group (pik3ca, pik3cb, pik3cd, pik3r1, pik3r2, pik3r3b, 101067191 [PIK3CA_B_D], 101072152 [PIK3CA_B_D], 101061527 [PIK3R1_2_3], 101065244 [PIK3R1_2_3], 101079698 [PIK3R1_2_3]).
101065226 [INS] activates insra/insrb.
insra/insrb activates irs2b group.
pdyn activates oprd1b group (oprd1b, oprd1a, oprm1, oprl1).
oprd1b group activates gna11b group and gnai2b group.
cga/101071898 [TSHB] activates tshr.
tshr activates gnas group and gna11b group.
gh1/smtla activates ghrb/ghra/crfa4.
ghrb/ghra/crfa4 activates jak2a/jak2b.
jak2a/jak2b activates stat5a.
beta-Endorphin activates oprd1b group.
iapp activates calcr group (calcr, ramp2, ramp3, 101077384 [RAMP3]).
calcr group activates gnas group.
epoa activates epor.
epor activates jak2a/jak2b.
ghsra activates gnas group and gna11b group.
lhb/cga activates lhcgr.
lhcgr activates gnas group and gna11b group.
alpha-Melanotropin/beta-Melanotropin/gamma-Melanotropin activates mc1r group (mc1r, mc2r, mc4r, mc5ra).
mc1r group activates gnas group, gnai2b group and gna11b group.
Corticotropin activates mc1r group.
3',5'-Cyclic AMP activates rapgef3/rapgef4a/101070245 [RAPGEF4].
ccka/101063439 [CCK] activates 101073732 [CCKBR].
101073732 [CCKBR] activates gna11b group and gna12a group (gna12a, gna13b, gnb1b, gnb1a, gnb2, gnb3a, gnb4, gnb5a, gnb5b, gng2, gng3, gng4, gng5, gng7, gng8, gng10, gng12a, gng13b, gng13a, gngt1, gngt2b, 101065558 [GNA13], 101069099 [GNB3], 115249611 [GNG4], 101065839 [GNG5], 101074561 [GNG5], 105417634 [GNG10], 115249805 [GNG12]).
gna12a group activates rhoab group (rhoab, 101070117 [RHOA], 101071942 [RHOA], 101076147 [RHOA], 101077509 [RHOA]).
gucy2cb/gucy2ca/115248197 [GUCY2C] activates 3',5'-Cyclic GMP.
prl2/prl/101065978 [PRL] activates prlra.
prlra activates jak2a/jak2b.
jak2a/jak2b activates stat3/stat5a.
Triiodothyronine activates thrab/thrb/101065807 [THRA].
calca activates calcr.
calcr activates gnas group, gnai2b group and gna11b group.
Triiodothyronine activates itgav/itgb3a/101069582 [ITGB3].
itgav/itgb3a/101069582 [ITGB3] activates plcb1l group and src.
Thyroxine activates itgav/itgb3a/101069582 [ITGB3].
Calcitonin gene-related peptide 1/Calcitonin gene-related peptide 2 activates calcr.
Estradiol-17beta activates esr1/esr2a/101075495 [ESR2].
esr1/esr2a/101075495 [ESR2] activates src.
src activates pik3ca group.
smad1/smad5/smad9 activates smad10a/101068039 [SMAD4]/101068466 [SMAD4].
101071243 [PTHLH] activates pth1r/115250221 [PTH1R].
pth1r/115250221 [PTH1R] activates gna11b group and gnas group.
adipor2/adipor1a activates 101078952 [APPL1]/115246877 [APPL1].
101078952 [APPL1]/115246877 [APPL1] activates stk11.
lepr activates jak2a/jak2b.
mpl activates jak2a/jak2b.

Genes
pik3ca (101066166): phosphatidylinositol 4,5-bisphosphate 3-kinase catalytic subunit alpha isoform isoform X1 [K00922; EC 2.7.1.153]
101067191: phosphatidylinositol 4,5-bisphosphate 3-kinase catalytic subunit alpha isoform [K00922; EC 2.7.1.153]
pik3cb (101068840): phosphatidylinositol 4,5-bisphosphate 3-kinase catalytic subunit beta isoform isoform X2 [K00922; EC 2.7.1.153]
101072152: phosphatidylinositol 4,5-bisphosphate 3-kinase catalytic subunit alpha isoform isoform X1 [K00922; EC 2.7.1.153]
pik3cd (101076867): phosphatidylinositol 4,5-bisphosphate 3-kinase catalytic subunit delta isoform isoform X2 [K00922; EC 2.7.1.153]
dio1 (100191067): type I iodothyronine deiodinase [K01562; EC 1.21.99.4]
101061527: phosphatidylinositol 3-kinase regulatory subunit gamma [K02649]
pik3r1 (101062512): phosphatidylinositol 3-kinase regulatory subunit alpha [K02649]
pik3r2 (101063692): phosphatidylinositol 3-kinase regulatory subunit beta [K02649]
101065244: phosphatidylinositol 3-kinase regulatory subunit alpha-like [K02649]
pik3r3b (101077380): phosphatidylinositol 3-kinase regulatory subunit gamma isoform X1 [K02649]
101079698: phosphatidylinositol 3-kinase regulatory subunit beta-like isoform X1 [K02649]
adra1ab (101079659): adrenergic receptor alpha-1A [K04135]
adra1d (101066071): adrenergic receptor alpha-1D [K04137]
101064972: adrenergic receptor alpha-2A [K04138]
adra2a (115253333): adrenergic receptor alpha-2A [K04138]
101069434: adrenergic receptor alpha-2B [K04139]
adra2b (101079400): adrenergic receptor alpha-2B [K04139]
adra2db (101069073): adrenergic receptor alpha-2C [K04140]
adra2c (101074073): adrenergic receptor alpha-2C [K04140]
101078477: adrenergic receptor alpha-2C [K04140]
101078692: adrenergic receptor alpha-2C [K04140]
adrb1 (101068216): adrenergic receptor beta-1 [K04141]
adrb3a (101063257): adrenergic receptor beta-3 [K04143]
drd1b (101070302): D(1)-like dopamine receptor [K04144]
101065811: D(2) dopamine receptor A-like [K04145]
drd2a (101074274): D(2)-like dopamine receptor isoform X1 [K04145]
drd3 (101061574): dopamine receptor D3 [K04146]
drd4a (101074860): dopamine receptor D4 [K04147]
drd4b (101078250): dopamine receptor D4 [K04147]
agtr1b (101065754): type-1 angiotensin II receptor isoform X1 [K04166]
agtr2 (101068989): angiotensin II receptor type 2 [K04167]
101073732: cholecystokinin B receptor [K04195]
mc1r (100187712): melanocortin 1 receptor [K04199]
mc2r (445998): melanocortin 2 receptor [K04200]
mc4r (445900): melanocortin 4 receptor [K04202]
mc5ra (445999): melanocortin 5 receptor [K04203]
oprd1b (101068751): delta-type opioid receptor [K04213]
oprd1a (101079075): delta-type opioid receptor [K04213]
oprm1 (101075730): mu-type opioid receptor [K04215]
oprl1 (101062062): nociceptin receptor [K04216]
sstr1b (101076805): somatostatin receptor 1 [K04217]
sstr3a (101064468): somatostatin receptor type 5-like [K04219]
101066602: arginine vasopressin receptor 1A [K04226]
avpr1aa (101070358): arginine vasopressin receptor 1A [K04226]
hcrtr2 (101071650): hypocretin (orexin) receptor 2 [K04239]
lhcgr (101078148): lutropin-choriogonadotropic hormone receptor [K04248]
tshr (101078625): thyrotropin receptor [K04249]
gnrhr4 (101061116): gonadotropin-releasing hormone II receptor-like [K04280]
101075605: putative gonadotropin-releasing hormone II receptor [K04280]
101077044: gonadotropin-releasing hormone II receptor-like isoform X1 [K04280]
101061148: thyrotropin-releasing hormone receptor-like isoform X1 [K04282]
101063787: thyrotropin-releasing hormone receptor-like [K04282]
115248362: LOW QUALITY PROTEIN: thyrotropin-releasing hormone receptor-like [K04282]
ghsra (101066697): growth hormone secretagogue receptor [K04284]
mchr1a (101061659): melanin-concentrating hormone receptor 1 [K04320]
prkacba (101062935): cAMP-dependent protein kinase catalytic subunit alpha isoform X1 [K04345; EC 2.7.11.11]
prkacbb (101066292): cAMP-dependent protein kinase catalytic subunit beta isoform X2 [K04345; EC 2.7.11.11]
101067856: cAMP-dependent protein kinase catalytic subunit alpha isoform X1 [K04345; EC 2.7.11.11]
prkacaa (101069822): cAMP-dependent protein kinase catalytic subunit alpha isoform X3 [K04345; EC 2.7.11.11]
gna12a (101078184): guanine nucleotide-binding protein subunit alpha-12 [K04346]
gng12a (101074215): guanine nucleotide-binding protein G(I)/G(S)/G(O) subunit gamma-12 [K04347]
115249805: guanine nucleotide-binding protein G(I)/G(S)/G(O) subunit gamma-12-like [K04347]
rapgef4a (101065114): rap guanine nucleotide exchange factor 4 isoform X1 [K04351]
101070245: rap guanine nucleotide exchange factor 4-like isoform X1 [K04351]
jak2a (101065198): tyrosine-protein kinase JAK2 isoform X2 [K04447; EC 2.7.10.2]
jak2b (101068778): tyrosine-protein kinase JAK2-like [K04447; EC 2.7.10.2]
101068039: mothers against decapentaplegic homolog 4-like [K04501]
101068466: mothers against decapentaplegic homolog 4-like [K04501]
smad10a (101072080): mothers against decapentaplegic homolog 4-like isoform X1 [K04501]
rhoab (101064166): rho-related GTP-binding protein RhoA-B-like [K04513]
101070117: rho-related GTP-binding protein RhoA-C-like [K04513]
101071942: rho-related GTP-binding protein RhoA-D [K04513]
101076147: transforming protein RhoA [K04513]
101077509: rho-related GTP-binding protein RhoA-D-like [K04513]
101065226: insulin [K04526]
insra (101074083): insulin receptor [K04527; EC 2.7.10.1]
insrb (101074430): insulin receptor-like isoform X2 [K04527; EC 2.7.10.1]
gnao1b (101079681): guanine nucleotide-binding protein G(o) subunit alpha [K04534]
gnb1b (101062348): guanine nucleotide-binding protein G(I)/G(S)/G(T) subunit beta-1-like [K04536]
gnb1a (101066479): guanine nucleotide-binding protein G(I)/G(S)/G(T) subunit beta-1 [K04536]
gnb2 (101066891): guanine nucleotide-binding protein G(I)/G(S)/G(T) subunit beta-2 [K04537]
gnb4 (101066063): guanine nucleotide-binding protein subunit beta-4 isoform X2 [K04538]
gnb5a (101074575): guanine nucleotide-binding protein subunit beta-5 [K04539]
gnb5b (101077498): guanine nucleotide-binding protein subunit beta-5b [K04539]
gng3 (101069453): guanine nucleotide-binding protein G(I)/G(S)/G(O) subunit gamma-3 [K04540]
gng4 (115249594): guanine nucleotide-binding protein G(I)/G(S)/G(O) subunit gamma-4 [K04541]
115249611: guanine nucleotide-binding protein G(I)/G(S)/G(O) subunit gamma-4 [K04541]
101065839: guanine nucleotide-binding protein G(I)/G(S)/G(O) subunit gamma-5-like [K04542]
101074561: guanine nucleotide-binding protein G(I)/G(S)/G(O) subunit gamma-5-like [K04542]
gng5 (115247877): guanine nucleotide-binding protein G(I)/G(S)/G(O) subunit gamma-5 [K04542]
gng7 (101065409): guanine nucleotide-binding protein G(I)/G(S)/G(O) subunit gamma-7 [K04543]
gng8 (115252592): guanine nucleotide-binding protein G(I)/G(S)/G(O) subunit gamma-8 [K04544]
105417634: guanine nucleotide-binding protein G(I)/G(S)/G(O) subunit gamma-10-like [K04545]
gng10 (115250207): guanine nucleotide-binding protein G(I)/G(S)/G(O) subunit gamma-10 [K04545]
gng13b (115250008): guanine nucleotide-binding protein G(I)/G(S)/G(O) subunit gamma-13-like [K04547]
gng13a (115253337): guanine nucleotide-binding protein G(I)/G(S)/G(O) subunit gamma-13-like [K04547]
gngt1 (101070134): guanine nucleotide-binding protein G(T) subunit gamma-T1-like [K04548]
gngt2b (101062666): guanine nucleotide-binding protein G(I)/G(S)/G(O) subunit gamma-T2-like [K04549]
calcr (100125765): calcitonin receptor [K04576]
crhr1 (101068283): corticotropin releasing hormone receptor 1 [K04578]
crhr2 (101061221): corticotropin releasing hormone receptor 2 [K04579]
ghrhrl (101079542): growth hormone releasing hormone receptor [K04584]
pth1r (101071164): parathyroid hormone/parathyroid hormone-related peptide receptor [K04585]
115250221: parathyroid hormone/parathyroid hormone-related peptide receptor-like isoform X1 [K04585]
gnai2b (101061293): guanine nucleotide-binding protein G(i) subunit alpha-2 [K04630]
gnai1 (101064713): guanine nucleotide-binding protein G(i) subunit alpha-1 [K04630]
gnai3 (101068452): guanine nucleotide-binding protein G(i) subunit alpha-1-like [K04630]
101079922: guanine nucleotide-binding protein G(i) subunit alpha-2-like [K04630]
101080197: guanine nucleotide-binding protein G(i) subunit alpha-1 [K04630]
gnas (101064507): guanine nucleotide-binding protein G(s) subunit alpha [K04632]
101065996: guanine nucleotide-binding protein G(s) subunit alpha [K04632]
101063826: guanine nucleotide-binding protein subunit alpha-11-like isoform X1 [K04634, K04635]
101066291: guanine nucleotide-binding protein G(q) subunit alpha isoform X1 [K04634]
101076768: guanine nucleotide-binding protein G(q) subunit alpha-like [K04634]
101077978: guanine nucleotide-binding protein subunit alpha-11-like [K04634]
gna11b (101064679): guanine nucleotide-binding protein G(q) subunit alpha isoform X1 [K04635]
101066066: guanine nucleotide-binding protein subunit alpha-14 [K04636]
gna15.1 (101070011): guanine nucleotide-binding protein subunit alpha-11 [K04637]
101065558: guanine nucleotide-binding protein subunit alpha-13 [K04639]
gna13b (101071876): guanine nucleotide-binding protein subunit alpha-13 [K04639]
amh (101062573): anti-mullerian hormone [K04665]
bmpr1a (101069199): bone morphogenetic protein receptor type-1A [K04673; EC 2.7.11.30]
acvr1l (101064229): activin receptor type-1-like [K04675; EC 2.7.11.30]
acvr1 (101072160): activin receptor type-1 isoform X1 [K04675; EC 2.7.11.30]
smad1 (101068491): mothers against decapentaplegic homolog 1 [K04676]
stat3 (101070968): signal transducer and activator of transcription 3 isoform X2 [K04692]
mchr2b (101074951): melanin-concentrating hormone receptor 2 [K05054]
lepr (100174783): leptin receptor precursor [K05062]
epor (101071352): erythropoietin receptor [K05079]
ghrb (101070051): growth hormone receptor [K05080]
ghra (101072280): growth hormone receptor [K05080]
crfa4 (101079667): growth hormone receptor [K05080]
prlra (101075300): prolactin receptor [K05081]
mpl (101069554): thrombopoietin receptor isoform X2 [K05082]
igf1ra (101063427): insulin-like growth factor 1 receptor [K05087; EC 2.7.10.1]
igf1rb (101079603): insulin-like growth factor 1 receptor isoform X1 [K05087; EC 2.7.10.1]
101063439: cholecystokinin-like isoform X2 [K05226]
ccka (101077703): cholecystokinin-like [K05226]
101072941: pro-opiomelanocortin-like [K05228]
pmch (115246630): pro-melanin-concentrating hormone [K05229]
sst1.1 (101062625): somatostatin [K05237]
sst5 (115250806): somatostatin [K05237]
avp (101073405): arginine vasopressin [K05242]
101073859: oxytocin-neurophysin 1 [K05243]
hcrt (105416488): hypocretin (orexin) neuropeptide [K05246]
101071898: gonadotropin subunit beta-1 [K05251]
gnrh1 (101077516): progonadoliberin-1 isoform X1 [K05252]
trh (101065121): thyrotropin-releasing hormone [K05253]
crhb (101065073): corticotropin-releasing hormone [K05256]
ucn3l (105417763): urocortin-3 [K05257]
101070283: glucagon [K05259]
gcgb (101070959): glucagon [K05259]
ghrh (101063685): growth hormone-releasing hormone [K05260]
vip (100134848): vasoactive intestinal peptide [K05264]
101064466: motilin receptor [K05266]
mlnr (101071961): motilin receptor [K05266]
prlh2 (105419769): prolactin-releasing peptide [K05269]
epoa (115250748): erythropoietin [K05437]
gh1 (101061166): somatotropin isoform X1 [K05438]
smtla (101070289): somatolactin-like isoform X2 [K05438]
prl2 (101062490): prolactin [K05439]
101065978: prolactin [K05439]
prl (778002): prolactin [K05439]
igf1 (100462939): insulin-like growth factor I precursor [K05459]
101065807: LOW QUALITY PROTEIN: thyroid hormone receptor alpha [K05547]
thrab (101071184): thyroid hormone receptor alpha-B [K05547]
src (101065281): proto-oncogene tyrosine-protein kinase Src isoform X4 [K05704; EC 2.7.10.2]
src (101078636): proto-oncogene tyrosine-protein kinase Src isoform X1 [K05704; EC 2.7.10.2]
101064220: dopamine receptor D5 [K05840]
drd5a (101078262): dopamine receptor D5 [K05840]
plcb1l (101065367): 1-phosphatidylinositol 4,5-bisphosphate phosphodiesterase beta-1 [K05858; EC 3.1.4.11]
plcb1 (101069591): 1-phosphatidylinositol 4,5-bisphosphate phosphodiesterase beta-1-like isoform X1 [K05858; EC 3.1.4.11]
plcb3 (101073102): 1-phosphatidylinositol 4,5-bisphosphate phosphodiesterase beta-3 isoform X1 [K05858; EC 3.1.4.11]
plcb2 (101076025): 1-phosphatidylinositol 4,5-bisphosphate phosphodiesterase beta-2 [K05858; EC 3.1.4.11]
plcb4b (101078708): 1-phosphatidylinositol 4,5-bisphosphate phosphodiesterase beta-4 isoform X1 [K05858; EC 3.1.4.11]
115250847: LOW QUALITY PROTEIN: 1-phosphatidylinositol 4,5-bisphosphate phosphodiesterase beta-3-like [K05858; EC 3.1.4.11]
itgav (101079631): integrin alpha-V [K06487]
101069582: integrin beta-3 [K06493]
itgb3a (101075584): integrin beta-3 [K06493]
irs2b (101069496): insulin receptor substrate 2 [K07187]
irs4b (101074788): insulin receptor substrate 2 [K07187]
101076043: insulin receptor substrate 2 [K07187]
adipor2 (101067801): adiponectin receptor [K07297]
adipor1a (101078413): adiponectin receptor [K07297]
stk11 (101074528): serine/threonine-protein kinase STK11 [K07298; EC 2.7.11.1]
prkg1 (101061256): cGMP-dependent protein kinase 1 isoform X1 [K07376; EC 2.7.11.12]
101075569: cGMP-dependent protein kinase 1 [K07376; EC 2.7.11.12]
gnb3a (101069051): guanine nucleotide-binding protein G(I)/G(S)/G(T) subunit beta-3 [K07825]
101069099: guanine nucleotide-binding protein G(I)/G(S)/G(T) subunit beta-3-like [K07825]
gng2 (105417926): guanine nucleotide-binding protein G(I)/G(S)/G(O) subunit gamma-2 [K07826]
rapgef3 (101068679): Rap guanine nucleotide exchange factor 3 [K08014]
iapp (101071478): islet amyloid polypeptide [K08039]
adcy1 (101074661): adenylate cyclase type 1 isoform X1 [K08041; EC 4.6.1.1]
adcy2b (101074943): adenylate cyclase type 2-like isoform X1 [K08042; EC 4.6.1.1]
adcy2a (101077175): adenylate cyclase type 2-like [K08042; EC 4.6.1.1]
adcy3a (101066423): adenylate cyclase type 3 isoform X1 [K08043; EC 4.6.1.1]
adcy3b (101071684): adenylate cyclase 3 [K08043; EC 4.6.1.1]
adcy5 (101070040): adenylate cyclase type 5 isoform X1 [K08045; EC 4.6.1.1]
101067605: adenylate cyclase type 6-like [K08046; EC 4.6.1.1]
adcy6a (101077549): adenylate cyclase type 6 isoform X1 [K08046; EC 4.6.1.1]
115248177: LOW QUALITY PROTEIN: adenylate cyclase type 6-like [K08046; EC 4.6.1.1]
adcy7 (101066272): adenylate cyclase type 7 isoform X1 [K08047; EC 4.6.1.1]
101073369: adenylate cyclase type 8-like [K08048; EC 4.6.1.1]
101073390: adenylate cyclase type 8-like [K08048; EC 4.6.1.1]
adcy8 (101076392): adenylate cyclase type 8 isoform X1 [K08048; EC 4.6.1.1]
101074204: adenylate cyclase type 9-like isoform X1 [K08049; EC 4.6.1.1]
adcy9b (101078598): adenylate cyclase type 9 isoform X2 [K08049; EC 4.6.1.1]
slc16a10 (101073192): MFS transporter, MCT family, solute carrier family 16 (monocarboxylic acid transporters), member 10 [K08187]
slc16a2 (101064563): MFS transporter, MCT family, solute carrier family 16 (monocarboxylic acid transporters), member 2 [K08231]
thrb (101077720): thyroid hormone receptor beta isoform X1 [K08362]
ramp2 (101069664): receptor activity modifying protein 2 [K08448]
ramp3 (101073147): receptor activity modifying protein 3 [K08449]
101077384: receptor activity modifying protein 3 [K08449]
lhb (101078229): lutropin subunit beta [K08521]
cga (101075135): glycoprotein hormones alpha chain [K08522]
esr1 (101077800): estrogen receptor isoform X1 [K08550]
101075495: LOW QUALITY PROTEIN: estrogen receptor beta-like [K08551]
esr2a (101076140): estrogen receptor 2a isoform X1 [K08551]
101078952: DCC-interacting protein 13-alpha [K08733]
115246877: DCC-interacting protein 13-alpha-like [K08733]
101065902: solute carrier organic anion transporter family, member 1C [K08747]
slco1e1 (101072594): solute carrier organic anion transporter family, member 1C [K08747]
slco1d1 (101072817): solute carrier organic anion transporter family, member 1C [K08747]
101073679: solute carrier organic anion transporter family, member 1C [K08747]
agt (101068970): angiotensinogen [K09821]
stat5a (101071345): signal transducer and activator of transcription 5B [K11224]
gucy2cb (101069264): heat-stable enterotoxin receptor-like isoform X1 [K12320; EC 4.6.1.2]
gucy2ca (101074666): heat-stable enterotoxin receptor [K12320; EC 4.6.1.2]
115248197: heat-stable enterotoxin receptor-like [K12320; EC 4.6.1.2]
npr1b (101062907): atrial natriuretic peptide receptor 1-like [K12323; EC 4.6.1.2]
101072043: atrial natriuretic peptide receptor 1-like [K12323; EC 4.6.1.2]
101062945: atrial natriuretic peptide receptor 1-like isoform X1 [K12324; EC 4.6.1.2]
101072951: atrial natriuretic peptide receptor 2-like [K12324; EC 4.6.1.2]
101074483: atrial natriuretic peptide receptor 2-like [K12324; EC 4.6.1.2]
npr3 (101080227): atrial natriuretic peptide clearance receptor [K12325]
calca (101066503): calcitonin-1 isoform X1 [K12332]
nppa (445903): natriuretic peptide A [K12334]
nppb (446068): natriuretic peptide A [K12334]
115250387: natriuretic peptide C [K12336]
cnp-1 (445904): natriuretic peptide C [K12336]
nppcl2 (445905): natriuretic peptide C [K12336]
nppc (445907): natriuretic peptide C [K12336]
nos1 (101066909): nitric oxide synthase, brain isoform X1 [K13240; EC 1.14.13.39]
bmpr1bb (101061264): bone morphogenetic protein receptor type-1B-like [K13578; EC 2.7.11.30]
bmpr1ba (101075765): bone morphogenetic protein receptor type-1B [K13578; EC 2.7.11.30]
igf2b (100462940): insulin-like growth factor II [K13769]
101064473: solute carrier family 40 (iron-regulated transporter), member 1 [K14685]
slc40a1 (101079196): solute carrier family 40 (iron-regulated transporter), member 1 [K14685]
101077456: LOW QUALITY PROTEIN: hephaestin-like protein 1 [K14735; EC 1.16.3.1]
115246473: hephaestin-like protein 1 isoform X2 [K14735; EC 1.16.3.1]
pdyn (101065191): proenkephalin B (prodynorphin) [K15840]
101069368: insulin receptor substrate 1 [K16172]
101072794: insulin receptor substrate 1 [K16172]
smad5 (101064562): mothers against decapentaplegic homolog 5 [K16790]
smad9 (101072051): mothers against decapentaplegic homolog 9 [K16791]
dio2 (100191068): type II iodothyronine deiodinase [K17904; EC 1.21.99.4]
prkg3 (101071377): cGMP-dependent protein kinase 2-like [K19477; EC 2.7.11.12]
prkg2 (101074431): cGMP-dependent protein kinase 2 isoform X1 [K19477; EC 2.7.11.12]
105419048: cGMP-dependent protein kinase 2-like [K19477; EC 2.7.11.12]
101071243: parathyroid hormone-related protein isoform X1 [K22608]
101062687: hepcidin [K23106]
ucn1 (101071454): urocortin [K23142]
